Organism: Halalkalibacter wakoensis JCM 9140. Proteins placed by automatic annotation (unreviewed entries).

Member: beta-ketoacyl-[acyl-carrier-protein] synthase III (EC 2.3.1.180); branched-chain beta-ketoacyl-[acyl-carrier-protein] synthase (EC 2.3.1.300). Genes: fabH (JCM9140_1149, W4PZA4), fabH (JCM9140_1251, W4Q1L6)
  malonyl-[ACP] + acetyl-CoA + H(+) = 3-oxobutanoyl-[ACP] + CO2 + CoA [RHEA:12080]
  2-methylpropanoyl-CoA + malonyl-[ACP] + H(+) = 4-methyl-3-oxopentanoyl-[ACP] + CO2 + CoA [RHEA:42268]
  butanoyl-CoA + malonyl-[ACP] + H(+) = 3-oxohexanoyl-[ACP] + CO2 + CoA [RHEA:42248]
  3-methylbutanoyl-CoA + malonyl-[ACP] + H(+) = 5-methyl-3-oxohexanoyl-[ACP] + CO2 + CoA [RHEA:42272]
  hexanoyl-CoA + malonyl-[ACP] + H(+) = 3-oxooctanoyl-[ACP] + CO2 + CoA [RHEA:42256]
  propanoyl-CoA + malonyl-[ACP] + H(+) = 3-oxopentanoyl-[ACP] + CO2 + CoA [RHEA:42244]
  (2S)-2-methylbutanoyl-CoA + malonyl-[ACP] + H(+) = (4S)-4-methyl-3-oxohexanoyl-[ACP] + CO2 + CoA [RHEA:42276]
  heptanoyl-CoA + malonyl-[ACP] + H(+) = 3-oxononanoyl-[ACP] + CO2 + CoA [RHEA:42260]
  pentanoyl-CoA + malonyl-[ACP] + H(+) = 3-oxoheptanoyl-[ACP] + CO2 + CoA [RHEA:42252]
Member: 3-oxoacyl-[acyl-carrier-protein] reductase (EC 1.1.1.100). Genes: JCM9140_126 (W4PWZ4)
  a (3R)-hydroxyacyl-[ACP] + NADP(+) = a 3-oxoacyl-[ACP] + NADPH + H(+) [RHEA:17397]
Member: beta-ketoacyl-[acyl-carrier-protein] synthase I (EC 2.3.1.41); beta-ketoacyl-[acyl-carrier-protein] synthase II (EC 2.3.1.179). Genes: JCM9140_1150 (W4PZK6), JCM9140_1252 (W4PZZ8)
  a fatty acyl-[ACP] + malonyl-[ACP] + H(+) = a 3-oxoacyl-[ACP] + holo-[ACP] + CO2 [RHEA:22836]
  (9Z)-hexadecenoyl-[ACP] + malonyl-[ACP] + H(+) = 3-oxo-(11Z)-octadecenoyl-[ACP] + holo-[ACP] + CO2 [RHEA:55040]
Other members. Genes: acpP (JCM9140_127, W4PWI1), JCM9140_542 (W4PXM2)

Pathway: fatty acid biosynthesis (lipid metabolism) in Halalkalibacter wakoensis JCM 9140.
